Organism: Thiohalospira halophila DSM 15071. Proteins placed by automatic annotation (unreviewed entries).

Member: D-alanine--D-alanine ligase (EC 6.3.2.4). Genes: ddl (SAMN05660831_01259, A0A1I1QS94)
  2 D-alanine + ATP = D-alanyl-D-alanine + ADP + phosphate + H(+) [RHEA:11224]
Member: UDP-N-acetylmuramate dehydrogenase (EC 1.3.1.98). Genes: murB (SAMN05660831_01260, A0A1I1QSF4)
  UDP-N-acetyl-alpha-D-muramate + NADP(+) = UDP-N-acetyl-3-O-(1-carboxyvinyl)-alpha-D-glucosamine + NADPH + H(+) [RHEA:12248]
Member: UDP-N-acetylmuramoyl-L-alanine--D-glutamate ligase (EC 6.3.2.9). Genes: murD (SAMN05660831_01264, A0A1I1QSA6)
  UDP-N-acetyl-alpha-D-muramoyl-L-alanine + D-glutamate + ATP = UDP-N-acetyl-alpha-D-muramoyl-L-alanyl-D-glutamate + ADP + phosphate + H(+) [RHEA:16429]
Member: UDP-N-acetylglucosamine 1-carboxyvinyltransferase (EC 2.5.1.7). Genes: murA (SAMN05660831_01292, A0A1I1QU32)
  phosphoenolpyruvate + UDP-N-acetyl-alpha-D-glucosamine = UDP-N-acetyl-3-O-(1-carboxyvinyl)-alpha-D-glucosamine + phosphate [RHEA:18681]
Member: UDP-N-acetylmuramate--L-alanine ligase (EC 6.3.2.8). Genes: murC (SAMN05660831_01261, A0A1I1QSH4)
  UDP-N-acetyl-alpha-D-muramate + L-alanine + ATP = UDP-N-acetyl-alpha-D-muramoyl-L-alanine + ADP + phosphate + H(+) [RHEA:23372]
Member: UDP-N-acetylmuramoyl-L-alanyl-D-glutamate--2,6-diaminopimelate ligase (EC 6.3.2.13). Genes: murE (SAMN05660831_01267, A0A1I1R0K6)
  UDP-N-acetyl-alpha-D-muramoyl-L-alanyl-D-glutamate + meso-2,6-diaminopimelate + ATP = UDP-N-acetyl-alpha-D-muramoyl-L-alanyl-gamma-D-glutamyl-meso-2,6-diaminopimelate + ADP + phosphate + H(+) [RHEA:23676]
Member: peptidoglycan glycosyltransferase (EC 2.4.99.28). Genes: ftsW (SAMN05660831_01263, A0A1I1R0B0), SAMN05660831_01858 (A0A1I1TCL5), mrdB (SAMN05660831_01945, A0A1I1TRL2)
  [GlcNAc-(1->4)-Mur2Ac(oyl-L-Ala-gamma-D-Glu-L-Lys-D-Ala-D-Ala)](n)-di-trans,octa-cis-undecaprenyl diphosphate + beta-D-GlcNAc-(1->4)-Mur2Ac(oyl-L-Ala-gamma-D-Glu-L-Lys-D-Ala-D-Ala)-di-trans,octa-cis-undecaprenyl diphosphate = [GlcNAc-(1->4)-Mur2Ac(oyl-L-Ala-gamma-D-Glu-L-Lys-D-Ala-D-Ala)](n+1)-di-trans,octa-cis-undecaprenyl diphosphate + di-trans,octa-cis-undecaprenyl diphosphate + H(+) [RHEA:23708]
Member: UDP-N-acetylmuramoyl-tripeptide--D-alanyl-D-alanine ligase (EC 6.3.2.10). Genes: murF (SAMN05660831_01266, A0A1I1R0H5)
  D-alanyl-D-alanine + UDP-N-acetyl-alpha-D-muramoyl-L-alanyl-gamma-D-glutamyl-meso-2,6-diaminopimelate + ATP = UDP-N-acetyl-alpha-D-muramoyl-L-alanyl-gamma-D-glutamyl-meso-2,6-diaminopimeloyl-D-alanyl-D-alanine + ADP + phosphate + H(+) [RHEA:28374]
Member: phospho-N-acetylmuramoyl-pentapeptide-transferase (EC 2.7.8.13). Genes: mraY (SAMN05660831_01265, A0A1I1R0F5)
  UDP-N-acetyl-alpha-D-muramoyl-L-alanyl-gamma-D-glutamyl-meso-2,6-diaminopimeloyl-D-alanyl-D-alanine + di-trans,octa-cis-undecaprenyl phosphate = di-trans,octa-cis-undecaprenyl diphospho-N-acetyl-alpha-D-muramoyl-L-alanyl-D-glutamyl-meso-2,6-diaminopimeloyl-D-alanyl-D-alanine + UMP [RHEA:28386]
Member: undecaprenyldiphospho-muramoylpentapeptide beta-N-acetylglucosaminyltransferase (EC 2.4.1.227). Genes: murG (SAMN05660831_01262, A0A1I1QYJ7)
  di-trans,octa-cis-undecaprenyl diphospho-N-acetyl-alpha-D-muramoyl-L-alanyl-D-glutamyl-meso-2,6-diaminopimeloyl-D-alanyl-D-alanine + UDP-N-acetyl-alpha-D-glucosamine = di-trans,octa-cis-undecaprenyl diphospho-[N-acetyl-alpha-D-glucosaminyl-(1->4)]-N-acetyl-alpha-D-muramoyl-L-alanyl-D-glutamyl-meso-2,6-diaminopimeloyl-D-alanyl-D-alanine + UDP + H(+) [RHEA:31227]
Other members. Genes: SAMN05660831_00564 (A0A1I1P2S2), SAMN05660831_00876 (A0A1I1PY37), ftsI (SAMN05660831_01268, A0A1I1QSV0), murJ (SAMN05660831_01765, A0A1I1SQS8), mrdA (SAMN05660831_01944, A0A1I1TMV1), SAMN05660831_01948 (A0A1I1TN92), SAMN05660831_01954 (A0A1I1TP31)

Pathway: peptidoglycan biosynthesis (cell wall biogenesis) in Thiohalospira halophila DSM 15071.
